# Cell cycle - Caulobacter - Bartonella taylorii
KEGG pathway btay04112
Organism: Bartonella taylorii (Prokaryotes > Bacteria > Alphaproteobacteria > Bartonella)
The steps and any description are KEGG's general ones. This genome's genes are matched to them by orthology.
Class: Cellular Processes > Cell growth and death

[Interactions and regulation (reference wiring, genes placed by orthology)]
  LAJ60_08550 [pleC] inhibits LAJ60_00955 [divK] by dephosphorylation.
  LAJ60_00955 [divK] inhibits LAJ60_01845 [cckA].
  LAJ60_01845 [cckA] activates LAJ60_03405 [chpT] by phosphorylation.
  LAJ60_03405 [chpT] activates LAJ60_03400 [ctrA] by phosphorylation.
  LAJ60_03405 [chpT] inhibits LAJ60_01775 [cpdR] by phosphorylation.
  LAJ60_03400 [ctrA] induces expression of LAJ60_00955 [divK], LAJ60_02980 [ftsQ], ftsZ, ftsA, LAJ60_03005 [ftsW], LAJ60_03000 [murG] and LAJ60_08145 [ccrM].
  dnaA induces expression of LAJ60_00260 [dnaB]/LAJ60_01055 [dnaB]/LAJ60_03715 [dnaB].
  lon inhibits LAJ60_08145 [ccrM].
  The complex of clpP + clpX inhibits LAJ60_03400 [ctrA].
  The complex of clpP + clpX inhibits LAJ60_01775 [cpdR].

[Genes]
  lon (LAJ60_00575): endopeptidase La [K01338; EC 3.4.21.53]
  clpP (LAJ60_00560): ATP-dependent Clp endopeptidase proteolytic subunit ClpP [K01358; EC 3.4.21.92]
  dnaA (LAJ60_06760): chromosomal replication initiator protein DnaA [K02313]
  LAJ60_00260: replicative DNA helicase [K02314; EC 5.6.2.3]
  LAJ60_01055: replicative DNA helicase [K02314; EC 5.6.2.3]
  LAJ60_03715: replicative DNA helicase [K02314; EC 5.6.2.3]
  LAJ60_03000: UDP-N-acetylglucosamine--N-acetylmuramyl-(pentapeptide) pyrophosphoryl-undecaprenol N-acetylglucosamine transferase [K02563; EC 2.4.1.227]
  ftsZ (LAJ60_02970): cell division protein FtsZ [K03531]
  clpX (LAJ60_00565): ATP-dependent Clp protease ATP-binding subunit ClpX [K03544]
  LAJ60_03005: putative lipid II flippase FtsW [K03588; EC 2.4.99.28]
  LAJ60_02980: cell division protein FtsQ/DivIB [K03589]
  ftsA (LAJ60_02975): cell division protein FtsA [K03590]
  LAJ60_08550: PAS domain-containing protein [K07716; EC 2.7.13.3]
  LAJ60_00955: response regulator [K11443]
  rseP (LAJ60_00760): RIP metalloprotease RseP [K11749; EC 3.4.24.-]
  LAJ60_08145: site-specific DNA-methyltransferase [K13581; EC 2.1.1.72]
  LAJ60_03400: response regulator transcription factor [K13584]
  LAJ60_01845: response regulator [K13587; EC 2.7.13.3]
  LAJ60_03405: histidine phosphotransferase [K13588]
  LAJ60_01775: response regulator [K13589]
